Arginine biosynthesis in Roseobacter litoralis Och 149

Genome GCF_000154785.2 (Alphaproteobacteria); 12 of 12 orthologous groups present.

- ArgA, N-acetylglutamate synthase (COG1246; EC 2.3.1.1): RLO149_RS14145 (WP_013962780.1, 160 aa)
- ArgJ, Glutamate N-acetyltransferase (ornithine transacetylase) (COG1364; EC 2.3.1.1;EC 2.3.1.35): RLO149_RS20450 (WP_013963988.1, 408 aa)
- ArgB, N-acetylglutamate kinase (COG0548; EC 2.7.2.8): RLO149_RS16180 (WP_013963174.1, 287 aa)
- ArgC, N-acetyl-gamma-glutamylphosphate reductase (COG0002; EC 1.2.1.38): RLO149_RS11875 (WP_013962338.1, 342 aa)
- ArgD, Acetylornithine aminotransferase (COG0160; EC 2.6.1.11): RLO149_RS03810 (WP_013960742.1, 1005 aa)
- ArgD, Acetylornithine aminotransferase (COG4992; EC 2.6.1.11;EC 2.6.1.17): RLO149_RS14765 (WP_013962902.1, 391 aa)
- ArgE, Acetylornithine deacetylase (COG0624; EC 3.5.1.16): RLO149_RS01645 (WP_013960306.1, 382 aa), RLO149_RS03675 (WP_013960715.1, 466 aa), RLO149_RS07815 (WP_013961538.1, 456 aa), RLO149_RS11305 (WP_013962225.1, 416 aa), RLO149_RS12295 (WP_013962418.1, 387 aa), RLO149_RS13760 (WP_052304803.1, 434 aa), RLO149_RS21290 (WP_013964152.1, 381 aa), RLO149_RS21805 (WP_013984588.1, 426 aa)
- CarA, Carbamoylphosphate synthase small subunit (COG0505; EC 6.3.5.5): RLO149_RS05100 (WP_013961006.1, 386 aa)
- CarB, Carbamoylphosphate synthase large subunit (COG0458; EC 6.3.5.5): RLO149_RS13080 (WP_013962570.1, 1119 aa)
- ArgF, Ornithine carbamoyltransferase (COG0078; EC 2.1.3.3): RLO149_RS14760 (WP_013962901.1, 308 aa)
- ArgG, Argininosuccinate synthase (COG0137; EC 6.3.4.5): RLO149_RS20295 (WP_013963958.1, 406 aa)
- ArgH, Argininosuccinate lyase (COG0165; EC 4.3.2.1): RLO149_RS15155 (WP_013962980.1, 466 aa)
